# Cronobacter malonaticus Dcc0527

Carbohydrate-active enzymes of this genome, by CAZy family (locus or protein name [GenBank protein]).
Taxonomy ID: 413503
Lineage: cellular organisms; Bacteria; Pseudomonadati; Pseudomonadota; Gammaproteobacteria; Enterobacterales; Enterobacteriaceae; Cronobacter
Glycoside Hydrolases (GH) in 69 proteins; GlycosylTransferases (GT) in 49 proteins; Polysaccharide Lyases (PL) in 1 proteins; Carbohydrate Esterases (CE) in 3 proteins; Carbohydrate-Binding Modules (CBM) in 12 proteins

GH1
  U9L39_13230 [WRU13198.1]
  U9L39_13225 (AscB) [WRU13197.1]
  U9L39_17325 [WRU13954.1]
  U9L39_10755 [WRU12740.1]
  U9L39_03860 [WRU15182.1]
  U9L39_03695 [WRU15153.1]
  U9L39_20620 (AscB) [WRU16526.1]
GH2
  U9L39_15360 [WRU13593.1]
  U9L39_09845 [WRU16403.1]
GH3
  U9L39_11205 [WRU12820.1]
  U9L39_11845 (NagZ) [WRU12943.1]
  U9L39_06570 (BglX) [WRU15679.1]
GH4
  U9L39_11245 [WRU12828.1]
  U9L39_05110 [WRU16369.1]
  U9L39_00105 [WRU14479.1]
GH8
  U9L39_00890 (BcsZ) [WRU14624.1]
GH13
  U9L39_13985 [WRU13333.1]
  U9L39_13980 [WRU13332.1]
  U9L39_10145 [WRU12624.1]
  U9L39_02940 (TreC) [WRU15008.1]
  U9L39_19295 [WRU14297.1]
  U9L39_20525 (TreY) [WRU16507.1]
  U9L39_09080 [WRU16138.1]
GH15
  U9L39_15310 [WRU13583.1]
GH18+CBM5
  U9L39_16905 [WRU13878.1]
GH19
  U9L39_10875 [WRU12759.1]
  U9L39_07365 [WRU15823.1]
GH19+CBM73
  U9L39_16165 [WRU13741.1]
GH20
  U9L39_13730 [WRU13290.1]
GH23
  U9L39_17045 (SltY) [WRU13903.1]
  U9L39_04960 (MltF) [WRU15375.1]
  U9L39_08415 (EmtA) [WRU16019.1]
  U9L39_03165 (MltC) [WRU16352.1]
GH23+CBM50+CBM50
  U9L39_16030 (MltD) [WRU13720.1]
GH24
  U9L39_15710 [WRU13660.1]
  U9L39_17530 [WRU13991.1]
  U9L39_10860 [WRU12757.1]
GH31
  U9L39_13065 [WRU13166.1]
  U9L39_19780 [WRU14390.1]
  U9L39_19305 (YicI) [WRU14299.1]
GH32
  U9L39_17830 [WRU14050.1]
GH36
  U9L39_00560 [WRU14561.1]
GH37
  U9L39_08435 (TreA) [WRU16023.1]
  U9L39_09840 [WRU16283.1]
GH42
  U9L39_17370 [WRU13963.1]
GH43
  U9L39_16505 [WRU16457.1]
GH51
  U9L39_10395 [WRU12672.1]
GH53
  U9L39_17375 [WRU13964.1]
GH65
  U9L39_09115 [WRU16145.1]
GH73
  U9L39_11985 (FlgJ) [WRU12971.1]
GH77
  U9L39_01340 (MalQ) [WRU14711.1]
GH88
  U9L39_12880 [WRU13133.1]
GH102
  U9L39_04000 (MltA) [WRU15207.1]
GH103
  U9L39_04330 (MltB) [WRU15268.1]
GH105
  U9L39_07915 [WRU15924.1]
GH108
  U9L39_16915 [WRU13880.1]
GH154
  U9L39_12870 [WRU13131.1]
GH186
  U9L39_09450 [WRU16209.1]
  U9L39_12135 (MdoG) [WRU16419.1]
GHnc
  U9L39_00120 [WRU14482.1]
  U9L39_19290 [WRU14296.1]
  U9L39_21485 [WRU16793.1]
  U9L39_21490 [WRU16794.1]
  U9L39_11895 (YceG) [WRU12953.1]
GT1
  U9L39_03250 [WRU15068.1]
GT2
  U9L39_12130 (MdoH) [WRU13000.1]
  U9L39_15545 [WRU13627.1]
  U9L39_17080 [WRU13909.1]
  U9L39_06790 (WcaA) [WRU15720.1]
  U9L39_06810 (WcaE) [WRU15723.1]
  U9L39_00880 (BcsA) [WRU14622.1]
  U9L39_19570 [WRU14348.1]
  U9L39_19515 [WRU14337.1]
  U9L39_19580 [WRU14350.1]
  U9L39_09875 [WRU16289.1]
  U9L39_19370 [WRU14311.1]
GT4
  U9L39_06895 [WRU15739.1]
  U9L39_06800 (WcaC) [WRU15721.1]
  U9L39_06890 [WRU15738.1]
  U9L39_19560 [WRU14346.1]
  U9L39_06865 (WcaL) [WRU15734.1]
  U9L39_06930 [WRU15746.1]
  U9L39_06835 (WcaI) [WRU15728.1]
  U9L39_19565 [WRU14347.1]
GT5
  U9L39_01290 (GlgA) [WRU14701.1]
GT9
  U9L39_19545 (RfaF) [WRU14343.1]
  U9L39_19550 (RfaC) [WRU14344.1]
  U9L39_19555 (RfaQ) [WRU14345.1]
GT19
  U9L39_16185 (LpxB) [WRU13745.1]
GT20
  U9L39_07790 (OtsA) [WRU15900.1]
  U9L39_01020 [WRU14650.1]
GT26
  U9L39_18945 (WecG) [WRU16475.1]
GT28
  U9L39_16605 (MurG) [WRU13821.1]
GT30
  U9L39_19575 (WaaA) [WRU14349.1]
GT32
  U9L39_20605 [WRU16523.1]
GT35
  U9L39_01295 (GlgP) [WRU14702.1]
  U9L39_01335 (MalP) [WRU14710.1]
GT41
  U9L39_07575 [WRU15862.1]
GT51
  U9L39_16335 (MrcB) [WRU13774.1]
  U9L39_18175 (MtgA) [WRU16468.1]
  U9L39_01440 (MrcA) [WRU14731.1]
  U9L39_05125 (PbpC) [WRU16370.1]
GT56
  U9L39_18955 [WRU14242.1]
GT60
  U9L39_14210 [WRU13375.1]
GT112
  U9L39_11130 [WRU12806.1]
GT119
  U9L39_13905 (MrdB) [WRU13318.1]
  U9L39_16610 (FtsW) [WRU13822.1]
GT121
  U9L39_02795 [WRU14980.1]
  U9L39_19520 [WRU14338.1]
GT122
  U9L39_06905 [WRU15741.1]
GTnc
  U9L39_15605 [WRU13639.1]
  U9L39_06910 [WRU15742.1]
  U9L39_19510 [WRU14336.1]
PL22
  U9L39_03795 [WRU15169.1]
CE8
  U9L39_13370 [WRU13226.1]
CE9
  U9L39_13760 (NagA) [WRU13296.1]
CE11
  U9L39_16575 (LpxC) [WRU13815.1]
CBM34+GH13
  U9L39_14995 (MalZ) [WRU13522.1]
CBM48+GH13
  U9L39_20520 (TreZ) [WRU16506.1]
  U9L39_01280 (GlgX) [WRU14699.1]
  U9L39_20530 (GlgX) [WRU16508.1]
CBM50
  U9L39_04240 (NlpD) [WRU16360.1]
  U9L39_03760 (ActS) [WRU16357.1]
  U9L39_08040 (MepM) [WRU15947.1]
  U9L39_07965 (LysM) [WRU15933.1]
CBMnc+GH13
  U9L39_01275 (GlgB) [WRU14698.1]